Molybdopterin biosynthesis in Brumicola pallidula DSM 14239 = ACAM 615

Class: Cofactor biosynthesis. Proteins placed by automatic annotation (unreviewed entries).

Member: molybdopterin synthase (EC 2.8.1.12). Genes: moaE (GPAL_1221, K6Y5N4)
  2 [molybdopterin-synthase sulfur-carrier protein]-C-terminal-Gly-aminoethanethioate + cyclic pyranopterin phosphate + H2O = molybdopterin + 2 [molybdopterin-synthase sulfur-carrier protein]-C-terminal Gly-Gly + 2 H(+) [RHEA:26333]
Member: molybdopterin molybdotransferase (EC 2.10.1.1). Genes: moeA (GPAL_0482, K6ZAJ4), moeA (GPAL_0872, K6ZBL1)
  adenylyl-molybdopterin + molybdate = Mo-molybdopterin + AMP + H(+) [RHEA:35047]
Member: GTP 3',8-cyclase (EC 4.1.99.22). Genes: moaA (GPAL_0478, K6ZEL3)
  GTP + AH2 + S-adenosyl-L-methionine = (8S)-3',8-cyclo-7,8-dihydroguanosine 5'-triphosphate + 5'-deoxyadenosine + L-methionine + A + H(+) [RHEA:49576]
Member: cyclic pyranopterin monophosphate synthase (EC 4.6.1.17). Genes: moaC (GPAL_3780, K7A555)
  (8S)-3',8-cyclo-7,8-dihydroguanosine 5'-triphosphate = cyclic pyranopterin phosphate + diphosphate [RHEA:49580]
Other members. Genes: moaD (GPAL_3781, K6Z302), moaB (GPAL_3389, K6ZIQ1)
